# Solute transport > carrier-mediated transport > CDF superfamily > CDF family > metal cation transporter

Organism: Triticum turgidum
Source: MapMan bin assignment (PLAZA 5.0)

Genes assigned to this bin (2):
- TRITD2Av1G156950
- TRITD2Bv1G132910

Identifier: 24.2.9.2.4
Parent bin: Solute transport > carrier-mediated transport > CDF superfamily > CDF family
